Riboflavin metabolism - Mycoplasmopsis synoviae 53
KEGG pathway msy00740
Organism: Mycoplasmopsis synoviae 53 (Prokaryotes > Bacteria > Mycoplasmatota > Mycoplasmopsis)
Derived from the reference map by orthology, which does not show that the pathway is active here.
Class: Metabolism > Metabolism of cofactors and vitamins

## Reactions
  5-Amino-6-(5'-phospho-D-ribitylamino)uracil => 5-Amino-6-(1-D-ribitylamino)uracil. 5-Amino-6-(5'-phospho-D-ribitylamino)uracil + H2O <=> 5-Amino-6-(1-D-ribitylamino)uracil + Orthophosphate (R07280, EC 3.1.3.104). Catalysed by 5-amino-6-(5-phospho-D-ribitylamino)uracil phosphatase: MS53_0618.
  Riboflavin => FMN. ATP + Riboflavin <=> ADP + FMN (R00549, EC 2.7.1.26). Catalysed by riboflavin kinase / FMN adenylyltransferase: ribF (MS53_0563).
  FMN => FAD. ATP + FMN <=> Diphosphate + FAD (R00161, EC 2.7.7.2). Catalysed by riboflavin kinase / FMN adenylyltransferase: ribF.
